Nitrate reduction (assimilation) in Methylotenera versatilis 301

Class: Nitrogen metabolism. Proteins placed by automatic annotation (unreviewed entries).

Other members. Genes: M301_2677 (D7DP01)
